5-phospho-alpha-D-ribose 1-diphosphate biosynthesis in Arcanobacterium buesumense

Class: Metabolic intermediate biosynthesis. Proteins placed by automatic annotation (unreviewed entries).

Sub-pathway: 5-phospho-alpha-D-ribose 1-diphosphate from D-ribose 5-phosphate (route I)
Step 1 of 1: ribose-phosphate diphosphokinase (EC 2.7.6.1). Genes: prs (HC352_07765, A0A6H2EMV8)
  D-ribose 5-phosphate + ATP = 5-phospho-alpha-D-ribose 1-diphosphate + AMP + H(+) [RHEA:15609]
